Fatty Acid Degradation in Magnetospirillum moscoviense BB 1
Subsystem of EMBL GEMs Magnetospirillum moscoviense BB 1, a genome-scale metabolic model of Magnetospirillum moscoviense BB 1. It holds 3 reactions and 3 genes.
The model file names no subsystems; reactions are grouped by the subsystem or pathway that their identifiers have in BiGG, VMH, KEGG or MetaCyc, so a group may be only a fragment of its pathway.

1. Acyl-CoA dehydrogenase (butanoyl-CoA) (ACOAD1), EC 1.3.99.2
   Crotonoyl-CoA + H+ + NADH -> Butanoyl-CoA + NAD+  (cytosol)
   Genes: WP_068500356.1 or WP_082910574.1

2. Acyl-CoA dehydrogenase (hexanoyl-CoA) (ACOAD2), EC 1.3.1.44
   H+ + Trans-Hex-2-enoyl-CoA + NADH -> Hexanoyl-CoA (n-C6:0CoA) + NAD+  (cytosol)
   Genes: WP_068500356.1 or WP_082910574.1

3. Fatty acid  CoA ligase  tetradecanoate (FACOAL140)
   ATP + CoA + Tetradecanoate (n-C14:0) -> AMP + Diphosphate + Tetradecanoyl-CoA (n-C14:0CoA)  (cytosol)
   Genes: WP_068500350.1